Glutathione metabolism in Erythrobacter longus

Class: Sulfur metabolism. Proteins placed by automatic annotation (unreviewed entries).

Member: gamma-glutamyltransferase (EC 2.3.2.2); glutathione gamma-glutamate hydrolase (EC 3.4.19.13). Genes: EH31_12290 (A0A074M7M7)
  an N-terminal (5-L-glutamyl)-[peptide] + an alpha-amino acid = 5-L-glutamyl amino acid + an N-terminal L-alpha-aminoacyl-[peptide] [RHEA:23904]
  an S-substituted glutathione + H2O = an S-substituted L-cysteinylglycine + L-glutamate [RHEA:59468]
  glutathione + H2O = L-cysteinylglycine + L-glutamate [RHEA:28807]
Member: glutathione gamma-glutamate hydrolase (EC 3.4.19.13); gamma-glutamyltransferase (EC 2.3.2.2). Genes: EH31_02125 (A0A074N0P8)
  an S-substituted glutathione + H2O = an S-substituted L-cysteinylglycine + L-glutamate [RHEA:59468]
  an N-terminal (5-L-glutamyl)-[peptide] + an alpha-amino acid = 5-L-glutamyl amino acid + an N-terminal L-alpha-aminoacyl-[peptide] [RHEA:23904]
  glutathione + H2O = L-cysteinylglycine + L-glutamate [RHEA:28807]
